Sulfur metabolism - Vreelandella sp. SM1641
KEGG pathway vrs00920
Organism: Vreelandella sp. SM1641 (Prokaryotes > Bacteria > other Gammaproteobacteria > Vreelandella)
Genes are placed on KEGG's reference pathway by orthology. The organism may not use every step.
Class: Metabolism > Energy metabolism

## Assimilatory sulfate reduction, sulfate => H2S (module M00176, partly present)
1. Sulfate <=> Adenylyl sulfate. ATP + Sulfate <=> Diphosphate + Adenylyl sulfate (R00529, EC 2.7.7.4). Catalysed by bifunctional enzyme CysN/CysC: cysN (V8F66_07010); sulfate adenylyltransferase subunit 1: cysN (V8F66_07795); sulfate adenylyltransferase subunit 2: cysD (V8F66_07005), cysD (V8F66_07790).
2. Adenylyl sulfate => 3'-Phosphoadenylyl sulfate. ATP + Adenylyl sulfate <=> ADP + 3'-Phosphoadenylyl sulfate (R00509, EC 2.7.1.25). Catalysed by bifunctional enzyme CysN/CysC: cysN.
3. 3'-Phosphoadenylyl sulfate => Sulfite. Thioredoxin + 3'-Phosphoadenylyl sulfate <=> Thioredoxin disulfide + Sulfite + Adenosine 3',5'-bisphosphate (R02021, EC 1.8.4.8). Catalysed by phosphoadenosine phosphosulfate reductase: V8F66_07410.
4. Sulfite <=> Hydrogen sulfide. Hydrogen sulfide + 3 NADP+ + 3 H2O <=> Sulfite + 3 NADPH + 3 H+ (R00858, EC 1.8.1.2). Catalysed by sulfite reductase (NADPH) hemoprotein beta-component: V8F66_10845.

## Dimethylsulfoniopropionate (DMSP) degradation, demethylation pathway, DMSP => methanethiol (module M00990, partly present)
1. S,S-Dimethyl-beta-propiothetin => 3-(Methylthio)propanoate. Reaction R10333. No gene is listed for this step.
2. 3-(Methylthio)propanoate => 3-(Methylthio)propanoyl-CoA. ATP + 3-(Methylthio)propanoate + CoA <=> AMP + Diphosphate + 3-(Methylthio)propanoyl-CoA (R10820, EC 6.2.1.44). Catalysed by 3-(methylthio)propionyl---CoA ligase: V8F66_05530.
3. 3-(Methylthio)propanoyl-CoA => 3-(Methylthio)acryloyl-CoA. 3-(Methylthio)propanoyl-CoA + Acceptor <=> 3-(Methylthio)acryloyl-CoA + Reduced acceptor (R11130, EC 1.3.99.41). Catalysed by 3-(methylsulfanyl)propanoyl-CoA dehydrogenase: V8F66_05525, V8F66_13170, V8F66_21035.
4. 3-(Methylthio)acryloyl-CoA => Methanethiol + Acetaldehyde. 3-(Methylthio)acryloyl-CoA + 2 H2O <=> Acetaldehyde + Methanethiol + CoA + CO2 (R10936, EC 4.2.1.155). Catalysed by (methylthio)acryloyl-CoA hydratase: V8F66_21025.

## Further reactions
- L-Serine => O-Acetyl-L-serine. L-Serine + Acetyl-CoA <=> O-Acetyl-L-serine + CoA (R00586, EC 2.3.1.30). Catalysed by serine O-acetyltransferase: cysE (V8F66_03095).
- Thiosulfate => Tetrathionate. 2 Thiosulfate + 2 Ferricytochrome c <=> Tetrathionate + 2 Ferrocytochrome c (R00029, EC 1.8.2.2). Catalysed by thiosulfate dehydrogenase: V8F66_06625.
- Thiosulfate => Sulfate. Thiosulfate + 5 H2O + 8 Ferricytochrome c <=> 2 Sulfate + 8 Ferrocytochrome c + 10 H+ (R10151). Catalysed by sulfur-oxidizing protein SoxY: V8F66_19320.
- 3'-Phosphoadenylyl sulfate => Adenylyl sulfate. 3'-Phosphoadenylyl sulfate + H2O <=> Adenylyl sulfate + Orthophosphate (R00508, EC 3.1.3.7). Catalysed by 3'(2'), 5'-bisphosphate nucleotidase: cysQ (V8F66_07015).
- O-Succinyl-L-homoserine + Hydrogen sulfide => Succinate + L-Homocysteine. O-Succinyl-L-homoserine + Hydrogen sulfide <=> L-Homocysteine + Succinate (R01288, EC 2.5.1.-). Catalysed by O-succinylhomoserine sulfhydrylase: V8F66_11940.
- Hydrogen sulfide => Polysulfide. n Hydrogen sulfide + n Quinone <=> Polysulfide + n Hydroquinone (R10152, EC 1.8.5.4). Catalysed by sulfide:quinone oxidoreductase: V8F66_11040.
- Thiosulfate => Sulfite. Thiosulfate + Cyanide ion <=> Sulfite + Thiocyanate (R01931, EC 2.8.1.1). Catalysed by thiosulfate/3-mercaptopyruvate sulfurtransferase: V8F66_08035, V8F66_15925.
- Tetrathionate => Thiosulfate. Tetrathionate + 2 e- <=> 2 Thiosulfate (R10150). Catalysed by tetrathionate reductase subunit A: V8F66_11035; tetrathionate reductase subunit B: dsrO (V8F66_11025); tetrathionate reductase subunit C: nrfD (V8F66_11030).
- L-Homoserine => O-Succinyl-L-homoserine. Succinyl-CoA + L-Homoserine <=> CoA + O-Succinyl-L-homoserine (R01777, EC 2.3.1.46). Catalysed by homoserine O-acetyltransferase/O-succinyltransferase: V8F66_01700, V8F66_03430.

## Other genes on the map
- cysP (V8F66_07325): (GenBank) thiosulfate ABC transporter substrate-binding protein CysP [K02048]
- cysT (V8F66_07320): (GenBank) sulfate ABC transporter permease subunit CysT [K02046]
- cysW (V8F66_07315): (GenBank) sulfate ABC transporter permease subunit CysW [K02047]
- V8F66_07310: TOBE-like domain-containing protein [K02045; EC 7.3.2.3]
- V8F66_19165: ABC transporter ATP-binding protein [K15555; EC 7.6.2.14]
